Tyrosine metabolism in Enterococcus faecium ERR2221309
Subsystem of AGORA2 Enterococcus faecium ERR2221309, a genome-scale metabolic model of Enterococcus faecium ERR2221309, version 2.01. It holds 4 reactions and 5 genes.

1. prephenate dehydrogenase (PPND), EC 1.3.1.12
   NAD+ + Prephenate => 3-(4-hydroxyphenyl)pyruvate + CO2 + NADH  (cytosol)
   Genes: ERR2221309.contigs.RAST.CDS.1238

2. Tyrosine Transaminase (TYRTA), EC 2.6.1.1, 2.6.1.5, 2.6.1.57, 2.6.1.9
   2-Oxoglutarate + L-tyrosine <=> 3-(4-hydroxyphenyl)pyruvate + L-glutamate  (cytosol)
   Genes: (ERR2221309.contigs.RAST.CDS.1723 or ERR2221309.contigs.RAST.CDS.2677 or ERR2221309.contigs.RAST.CDS.2125) or ERR2221309.contigs.RAST.CDS.2602

3. PrephenateNADP+ oxidoreductase(decarboxylating) (PPND2), EC 1.3.1.13
   NADP+ + Prephenate => 3-(4-hydroxyphenyl)pyruvate + CO2 + NADPH  (cytosol)
   Genes: ERR2221309.contigs.RAST.CDS.1238

4. L-Tyrosine Carboxy-Lyase (TYRCBOX), EC 4.1.1.25, 4.1.1.28
   H+ + L-tyrosine => CO2 + Tyramine  (cytosol)

Genes: ERR2221309.contigs.RAST.CDS.1238, ERR2221309.contigs.RAST.CDS.1723, ERR2221309.contigs.RAST.CDS.2677, ERR2221309.contigs.RAST.CDS.2125, ERR2221309.contigs.RAST.CDS.2602